Glutamine biosynthesis in Azospirillum brasilense Sp 7

Genome GCF_001315015.1 (Alphaproteobacteria); 6 of 6 orthologous groups present.

- GdhA, Glutamate dehydrogenase (COG0334; EC 1.4.1.2;EC 1.4.1.4): AMK58_RS22830 (WP_035679506.1, 419 aa), AMK58_RS26570 (WP_035682883.1, 352 aa)
  L-glutamate + NAD(+) + H2O = 2-oxoglutarate + NH4(+) + NADH + H(+); L-glutamate + NADP(+) + H2O = 2-oxoglutarate + NH4(+) + NADPH + H(+)
- GlnA, Glutamine synthetase (COG0174; EC 6.3.1.2): AMK58_RS06050 (WP_014240105.1, 469 aa), AMK58_RS07860 (WP_035673873.1, 447 aa)
  L-glutamate + NH4(+) + ATP = L-glutamine + ADP + phosphate + H(+)
- GltB1, Glutamate synthase domain 1 (COG0067; EC 1.4.1.13): AMK58_RS21135 (WP_035677953.1, 1515 aa)
  2 L-glutamate + NADP(+) = L-glutamine + 2-oxoglutarate + NADPH + H(+)
- GltB2, Glutamate synthase domain 2 (COG0069; EC 1.4.1.13): AMK58_RS21135 (WP_035677953.1, 1515 aa)
  2 L-glutamate + NADP(+) = L-glutamine + 2-oxoglutarate + NADPH + H(+)
- GltB3, Glutamate synthase domain 3 (COG0070; EC 1.4.1.13): AMK58_RS21135 (WP_035677953.1, 1515 aa)
  2 L-glutamate + NADP(+) = L-glutamine + 2-oxoglutarate + NADPH + H(+)
- GltD, NADPH-dependent glutamate synthase small chain (COG0493; EC 1.4.1.13): AMK58_RS13205 (WP_059398977.1, 1164 aa), AMK58_RS21130 (WP_035677957.1, 482 aa)
  2 L-glutamate + NADP(+) = L-glutamine + 2-oxoglutarate + NADPH + H(+)
